MapMan bin: RNA processing > organelle machinery > RNA modification > C-to-U RNA editing > PPR-type RNA editing factor activities > RNA editing factor (MEF18)
Species: Brassica napus
Database: MapMan bin assignment (PLAZA 5.0)
Identifier: 16.11.3.3.4.13
Parent bin: RNA processing > organelle machinery > RNA modification > C-to-U RNA editing > PPR-type RNA editing factor activities

Genes assigned to this bin (2):
- A10p20670
- C09p57460
